Organism: Brachypodium distachyon
Source: MapMan bin assignment (PLAZA 5.0)

Genes assigned to this bin (1):
- LOC100845323 (probable uridine nucleosidase 2)

MapMan bin: Nucleotide metabolism > purines > catabolism > NSH1-NSH2 nucleoside hydrolase heterodimer > component NSH2
Identifier: 6.1.5.3.2
Parent bin: Nucleotide metabolism > purines > catabolism > NSH1-NSH2 nucleoside hydrolase heterodimer
